A KEGG organism pathway
Organism: Enterococcus rotai (Prokaryotes > Bacteria > Bacilli > Enterococcus)
Genes are placed on KEGG's reference pathway by orthology. The organism may not use every step.
Only part of this genome's gene assignments is listed here.

## Reactions
* Glycine => L-Serine. 5,10-Methylenetetrahydrofolate + Glycine + H2O <=> Tetrahydrofolate + L-Serine (R00945, EC 2.1.2.1). Catalysed by glycine hydroxymethyltransferase: glyA (ATZ35_15360).
* 2-Phospho-D-glycerate <=> Phosphoenolpyruvate. 2-Phospho-D-glycerate <=> Phosphoenolpyruvate + H2O (R00658, EC 4.2.1.11). Catalysed by enolase 1/2/3: eno (ATZ35_10025).
* Acetyl phosphate <=> Acetyl-CoA. Acetyl-CoA + Orthophosphate <=> CoA + Acetyl phosphate (R00230, EC 2.3.1.8). Catalysed by phosphate acetyltransferase: eutD (ATZ35_08725).
* Glycerone phosphate <=> D-Fructose 1,6-bisphosphate. D-Fructose 1,6-bisphosphate <=> Glycerone phosphate + D-Glyceraldehyde 3-phosphate (R01068, EC 4.1.2.13). Catalysed by fructose-bisphosphate aldolase, class II: ATZ35_11665.
* L-Serine => 5,10-Methylenetetrahydromethanopterin. L-Serine + 5,6,7,8-Tetrahydromethanopterin <=> 5,10-Methylenetetrahydromethanopterin + Glycine + H2O (R09099, EC 2.1.2.1). Catalysed by glycine hydroxymethyltransferase: glyA.
* 2-Phospho-D-glycerate <=> 3-Phospho-D-glycerate (R01518, EC 5.4.2.11). Catalysed by 2,3-bisphosphoglycerate-dependent phosphoglycerate mutase: gpmA (ATZ35_03330).

This pathway is Methane metabolism - Enterococcus rotai.
KEGG pathway erx00680
Class: Metabolism > Energy metabolism

Methane is metabolized principally by methanotrophs and methanogens in the global carbon cycle. Methanotrophs consume methane as the only source of carbon, while methanogens produce methane as a metabolic byproduct. Methylotrophs, which are microorganisms that can obtain energy for growth by oxidizing one-carbon compounds, such as methanol and methane, are situated between methanotrophs and methanogens. Methanogens can obtain energy for growth by converting a limited number of substrates to methane under anaerobic conditions. Three types of methanogenic pathways are known: CO2 to methane, methanol to methane, and acetate to methane. Methanogens use 2-mercaptoethanesulfonate (CoM; coenzyme M) as the terminal methyl carrier in methanogenesis and have four enzymes for CoM biosynthesis. Coenzyme B-Coenzyme M heterodisulfide reductase (Hdr), requiring for the final reaction steps of methanogenic pathway, is divided into two types: cytoplasmic HdrABC in most methanogens and membrane-bound HdrED in Methanosarcina species. In methanotrophs and methyltrophs methane is oxidized to form formaldehyde, which is at the diverging point for further oxidation to CO2 for energy source and assimilation for biosynthesis. There are three pathways that convert formaldehyde to C2 or C3 compounds: serine pathway, ribulose monophosphate pathway, and xylulose monophosphate pathway. The first two pathways are found in prokaryotes and the third is found in yeast. As a special case of methylotrophs, various amines can be used as carbon sources in trimethylamine metabolism.
